L-threonine biosynthesis in Methanolobus zinderi

Class: Amino-acid biosynthesis. Proteins placed by automatic annotation (unreviewed entries).

Sub-pathway: L-threonine from L-aspartate
Step 1 of 5: aspartate kinase (EC 2.7.2.4). Genes: HWN40_11335 (A0A7D5E8Z8)
  L-aspartate + ATP = 4-phospho-L-aspartate + ADP [RHEA:23776]
Step 2 of 5: aspartate-semialdehyde dehydrogenase (EC 1.2.1.11). Genes: asd (HWN40_12570, A0A7D5E992)
  L-aspartate 4-semialdehyde + phosphate + NADP(+) = 4-phospho-L-aspartate + NADPH + H(+) [RHEA:24284]

Not placed at a step:
Other members. Genes: HWN40_04570 (A0A7D5E8B2)
